Organism: Candidatus Methylomirabilis limnetica. Proteins placed by automatic annotation (unreviewed entries).

Member: 6-carboxytetrahydropterin synthase (EC 4.1.2.50). Genes: CLG94_01820 (A0A2T4U0Y8)
  7,8-dihydroneopterin 3'-triphosphate + H2O = 6-carboxy-5,6,7,8-tetrahydropterin + triphosphate + acetaldehyde + 2 H(+) [RHEA:27966]
Member: 7-carboxy-7-deazaguanine synthase (EC 4.3.99.3). Genes: queE (CLG94_05655, A0A2T4TYH6)
  6-carboxy-5,6,7,8-tetrahydropterin + H(+) = 7-carboxy-7-carbaguanine + NH4(+) [RHEA:27974]
Member: 7-cyano-7-deazaguanine synthase (EC 6.3.4.20). Genes: queC (CLG94_05660, A0A2T4TYR9)
  7-carboxy-7-carbaguanine + NH4(+) + 2 ATP = 7-cyano-7-carbaguanine + 2 AMP + 2 diphosphate + 2 H(+) [RHEA:27982]

Pathway: 7-cyano-7-deazaguanine biosynthesis (purine metabolism) in Candidatus Methylomirabilis limnetica.
